Organism: Rattus norvegicus (translated from human by orthology)

Regulation collected from pathway and interaction resources:
Mapk1 activates [this gene product] [HPRD, HPRD-phos, InnateDB, PhosphoPoint, PhosphoSite, SIGNOR, SPIKE, Wang, iPTMnet, phosphoELM; PMID 11408587, 17287340, 18767875, 19413330, 19651622, 20068231, 17081983, 16713569]
Mapk3 (Mitogen-activated protein kinase 3) acts on [this gene product] [HPRD, PhosphoSite, iPTMnet, phosphoELM; PMID 11408587]
Signalling regulators without a cited paper, each acts on [this gene product]: Cdk2 [HPRD, PhosphoSite, iPTMnet, phosphoELM]
Binding partners, no direction known: A0A8I6A1Q5 [HPRD, SPIKE; PMID 16501559, 16713569]; A0A8I6AM82 [HPRD, SPIKE; PMID 16189514, 16713569]; A6HSS6 [HuRI, IntAct; PMID 25416956, 31515488, 32296183]; A6IA59 [HuRI, IntAct; PMID 21516116, 25416956, 29892012, 32296183]; A6JZV4 [HuRI, IntAct; PMID 25416956, 31515488, 32296183]; A6K6Q0 [HuRI, IntAct; PMID 25416956, 29892012, 32296183]; A6KIA5 [HuRI, IntAct; PMID 25416956, 32296183]; A6KSY9 [HuRI, IntAct; PMID 25416956, 29892012, 32296183]; AABR07044714.1 [HPRD, HuRI, IntAct, SPIKE; PMID 16189514, 31515488, 32296183, 16713569]; Acy3 [HuRI, IntAct; PMID 21516116, 25416956, 29892012, 31515488, 32296183]; Blzf1 [HINT, HPRD, IntAct, Lit-BM-17; PMID 11739401, 33961781, 35271311, 21988832, 11739402]; C5h1orf94 [HuRI, IntAct; PMID 25416956, 29892012, 32296183]; Cblb [HPRD, HuRI, IntAct, SPIKE; PMID 16189514, 25416956, 31515488, 32296183, 16713569]; Cdc23 [HuRI, IntAct; PMID 25416956, 32296183]; Dctd [HuRI, IntAct; PMID 25416956, 29892012, 32296183]; Eif2b1 [HuRI, IntAct; PMID 25416956, 29892012, 31515488, 32296183]; Gabpb2 [HuRI, IntAct; PMID 25416956, 32296183]; Golga2 [HINT, HPRD, IntAct, Lit-BM-17, SPIKE; PMID 10487747, 11739401, 11739402, 33961781, 35271311, 21900206, 25416956, 29892012, 16713569]; Map1lc3b [HuRI, IntAct; PMID 25416956, 32296183]; Map1lc3b2 [HuRI, IntAct; PMID 25416956, 32296183]; Mid2 [HuRI, IntAct; PMID 25416956, 32296183]; Mif [HPRD, SPIKE; PMID 16189514, 16713569]; Mif [HPRD, SPIKE; PMID 16189514, 16713569]; Mifl2 [HPRD, SPIKE; PMID 16189514, 16713569]; Nme1 [HPRD, SPIKE; PMID 16189514, 16713569]; Nqo2 [HPRD, HuRI, IntAct, SPIKE; PMID 16189514, 31515488, 32296183, 16713569]; Nup62 [HPRD, SPIKE; PMID 16189514, 16713569]; Odc1 [HuRI, IntAct; PMID 25416956, 29892012, 32296183]; Pcbd1 [HPRD, HuRI, IntAct, SPIKE; PMID 16189514, 29892012, 31515488, 32296183, 16713569]; Prps1 [HPRD, HuRI, IntAct, SPIKE; PMID 16189514, 29892012, 31515488, 32296183, 16713569]
Binding partners, no direction known: Prps1l3 [HPRD, HuRI, IntAct, SPIKE; PMID 16189514, 29892012, 31515488, 32296183, 16713569]; Psmd6 [HuRI, SPIKE; PMID 16713569]; Rab1A [HPRD, SPIKE; PMID 11739401, 16713569]; Rab2a [HINT, HPRD, SPIKE; PMID 11739401, 35271311, 16713569]; Tagln [HuRI, IntAct; PMID 32296183]; Tgfa [HPRD, Lit-BM-17; PMID 11101516, 11739402]; Tle5 [HuRI, InnateDB, IntAct; PMID 25416956, 29892012]; Tmed2 [HINT, HPRD, Lit-BM-17; PMID 11739402, 33961781, 35271311]; Traf1 [HuRI, IntAct; PMID 25416956, 29892012, 32296183]; Traf2 [HPRD, HuRI, IntAct, SPIKE; PMID 16189514, 25416956, 29892012, 32296183, 16713569]; Tsc22d4 [HPRD, SPIKE; PMID 16189514, 16713569]; Txlna [HuRI, IntAct; PMID 25416956, 29892012, 32296183]

Target: Gorasp2
Identifier: A0A8I6A616